Organism: Salvia bowleyana
Source: MapMan bin assignment (PLAZA 5.0)

Genes assigned to this bin (4):
SalBow2G2903, SalBow2G2895, SalBow1G5695, SalBow7G4533

MapMan bin: Protein biosynthesis > ribosome biogenesis > large ribosomal subunit (LSU) > LSU processome > pre-60S ribosomal subunit nuclear export > export factor (NMD3)
Identifier: 17.1.2.2.2.5
Parent bin: Protein biosynthesis > ribosome biogenesis > large ribosomal subunit (LSU) > LSU processome > pre-60S ribosomal subunit nuclear export
